EMBL GEMs Mycobacterium saskatchewanense DSM 44616: Propanoate metabolism
Organism: Mycobacterium saskatchewanense DSM 44616
3 reactions and 14 genes.
The model file names no subsystems; reactions are grouped by the subsystem or pathway that their identifiers have in BiGG, VMH, KEGG or MetaCyc, so a group may be only a fragment of its pathway.

1. Acetyl-CoA synthase (propionate) (ACS2), EC 6.2.1.17
   ATP + Coenzyme A + Propionate (n-C3:0) -> AMP + Propanoyl-CoA + Diphosphate  (cytosol)
   Genes: acs [WP_085255238_1] or acsA [WP_085256333_1] or WP_085257857.1

2. Propionyl-CoA carboxylase (PPCOAC), EC 6.4.1.3
   ATP + Bicarbonate + Propanoyl-CoA -> ADP + H+ + (S)-Methylmalonyl-CoA + Phosphate  (cytosol)
   Genes: G6N56_RS09160 [WP_085254812_1] or (G6N56_RS24250 [WP_073876250_1] and WP_085258369.1) or (G6N56_RS06000 [WP_085254605_1] and G6N56_RS08810 [WP_085254978_1]) or (G6N56_RS08815 [WP_085254977_1] and G6N56_RS12030 [WP_085256067_1]) or (G6N56_RS23685 [WP_085255944_1] and G6N56_RS12025 [WP_085256068_1]) or (G6N56_RS12030 [WP_085256067_1] and G6N56_RS12025 [WP_085256068_1])

3. (S)-Methylmalonate semialdehyde:NAD+ oxidoreductase (CoA-propanoylating) (MMTSAO), EC 1.2.1.27
   Coenzyme A + Nicotinamide adenine dinucleotide + (S)-Methylmalonate semialdehyde -> CO2 + Nicotinamide adenine dinucleotide - reduced + Propanoyl-CoA  (cytosol)
   Genes: G6N56_RS15305 [WP_085255193_1] or G6N56_RS17675 [WP_085257759_1]